AGORA2 Bacillus cereus subsp cytotoxis NVH 391 98: Caffeine metabolism
Organism: Bacillus cereus subsp cytotoxis NVH 391 98
4 reactions and 1 gene.

1. 1,7-dimethylxanthine:oxygen oxidoreductase
   H2O + O2 + Paraxanthine => 1,7-Dimethyluric acid + Hydrogen peroxide  (cytosol)
   Genes: BCER98_RS11460

2. 1-methylxanthine:oxygen oxidoreductase
   1-Methylxanthine + H2O + O2 => 1-Methyluric acid + Hydrogen peroxide  (cytosol)
   Genes: BCER98_RS11460

3. 3,7-dimethylxanthine:oxygen oxidoreductase
   3,7-Dimethylxanthine + H2O + O2 => 3,7-Dimethyluric acid + Hydrogen peroxide  (cytosol)
   Genes: BCER98_RS11460

4. 7-methylxanthine:oxygen oxidoreductase
   7-Methylxanthine + H2O + O2 => 7-Methyluric acid + Hydrogen peroxide  (cytosol)
   Genes: BCER98_RS11460